A KEGG organism pathway
Organism: Bifidobacterium thermophilum (Prokaryotes > Bacteria > Actinomycetota > Bifidobacterium)
Projected from a reference pathway through KEGG orthologs, so not all of it need apply to this organism.

## Reaction sequence 1
Step 1: D-Fructose 6-phosphate => D-Glucosamine 6-phosphate. L-Glutamine + D-Fructose 6-phosphate <=> L-Glutamate + D-Glucosamine 6-phosphate (R00768, EC 2.6.1.16). Catalysed by glutamine---fructose-6-phosphate transaminase (isomerizing): D805_1252.
Step 2: D-Glucosamine 6-phosphate <=> alpha-D-Glucosamine 1-phosphate. alpha-D-Glucosamine 1-phosphate <=> D-Glucosamine 6-phosphate (R02060, EC 5.4.2.10). Catalysed by phosphoglucosamine mutase: glmM (D805_0482).
Step 3: alpha-D-Glucosamine 1-phosphate => N-Acetyl-alpha-D-glucosamine 1-phosphate. Acetyl-CoA + alpha-D-Glucosamine 1-phosphate <=> CoA + N-Acetyl-alpha-D-glucosamine 1-phosphate (R05332, EC 2.3.1.157). Catalysed by bifunctional UDP-N-acetylglucosamine pyrophosphorylase / glucosamine-1-phosphate N-acetyltransferase: glmU (D805_1734).
Step 4: N-Acetyl-alpha-D-glucosamine 1-phosphate => UDP-N-acetyl-alpha-D-glucosamine. UTP + N-Acetyl-alpha-D-glucosamine 1-phosphate <=> Diphosphate + UDP-N-acetyl-alpha-D-glucosamine (R00416, EC 2.7.7.23). Catalysed by bifunctional UDP-N-acetylglucosamine pyrophosphorylase / glucosamine-1-phosphate N-acetyltransferase: glmU.
Step 5: UDP-N-acetyl-alpha-D-glucosamine => UDP-N-acetyl-3-(1-carboxyvinyl)-D-glucosamine. Phosphoenolpyruvate + UDP-N-acetyl-alpha-D-glucosamine <=> UDP-N-acetyl-3-(1-carboxyvinyl)-D-glucosamine + Orthophosphate (R00660, EC 2.5.1.7). Catalysed by UDP-N-acetylglucosamine 1-carboxyvinyltransferase: D805_0270.
Step 6: UDP-N-acetyl-3-(1-carboxyvinyl)-D-glucosamine => UDP-N-acetylmuramate. UDP-N-acetylmuramate + NAD+ <=> UDP-N-acetyl-3-(1-carboxyvinyl)-D-glucosamine + NADH + H+ (R03191, EC 1.3.1.98). Catalysed by UDP-N-acetylmuramate dehydrogenase: murB (D805_1468). Alternatively: UDP-N-acetylmuramate + NADP+ <=> UDP-N-acetyl-3-(1-carboxyvinyl)-D-glucosamine + NADPH + H+ (R03192, EC 1.3.1.98). Catalysed by UDP-N-acetylmuramate dehydrogenase: murB.

## Reaction sequence 2
Step 1: alpha-D-Glucose => alpha-D-Glucose 6-phosphate. Polyphosphate + alpha-D-Glucose <=> Polyphosphate + alpha-D-Glucose 6-phosphate (R02189, EC 2.7.1.63). Catalysed by polyphosphate glucokinase: D805_1788.
Step 2: alpha-D-Glucose 6-phosphate <=> D-Glucose 1-phosphate. D-Glucose 1-phosphate <=> alpha-D-Glucose 6-phosphate (R00959, EC 5.4.2.2). Catalysed by phosphoglucomutase: D805_1385.
Step 3: D-Glucose 1-phosphate <=> UDP-glucose. UTP + D-Glucose 1-phosphate <=> Diphosphate + UDP-glucose (R00289, EC 2.7.7.9). Catalysed by UTP--glucose-1-phosphate uridylyltransferase: D805_1040.

## Reaction sequence 3
Step 1: alpha-D-Galactose => alpha-D-Galactose 1-phosphate. ATP + alpha-D-Galactose <=> ADP + alpha-D-Galactose 1-phosphate (R01092, EC 2.7.1.6). Catalysed by galactokinase: D805_0444.
Step 2: alpha-D-Galactose 1-phosphate <=> UDP-alpha-D-galactose. UDP-glucose + alpha-D-Galactose 1-phosphate <=> D-Glucose 1-phosphate + UDP-alpha-D-galactose (R00955, EC 2.7.7.12). Catalysed by UDPglucose--hexose-1-phosphate uridylyltransferase: D805_0443.

## Reaction sequence 4
Step 1: UDP-glucose <=> UDP-alpha-D-galactose (R00291, EC 5.1.3.2). Catalysed by UDP-glucose 4-epimerase: D805_1200.
Step 2: UDP-alpha-D-galactose <=> UDP-alpha-D-galactofuranose (R00505, EC 5.4.99.9). Catalysed by UDP-galactopyranose mutase: D805_1633.

## Reaction sequence 5 (genes listed for only part of it)
Step 1: D-Fructose 6-phosphate <=> D-Mannose 6-phosphate. D-Mannose 6-phosphate <=> D-Fructose 6-phosphate (R00772, EC 5.3.1.8). Catalysed by mannose-6-phosphate isomerase: D805_1361.
Step 2: D-Mannose 6-phosphate <=> D-Mannose 1-phosphate. Reaction R01818. No gene is listed for this step.
Step 3: D-Mannose 1-phosphate <=> GDP-mannose. GTP + D-Mannose 1-phosphate <=> Diphosphate + GDP-mannose (R00885, EC 2.7.7.13). Catalysed by mannose-1-phosphate guanylyltransferase: D805_0323.

## Further reactions
- Chitin => N-Acetyl-D-glucosamine. Chitin + H2O <=> N-Acetyl-D-glucosamine + Chitin (R01206, EC 3.2.1.14). Catalysed by chitinase: D805_1670.
- Chitin => Chitobiose. Chitin + H2O <=> Chitobiose + Chitin (R02334, EC 3.2.1.14). Catalysed by chitinase: D805_1670.
- alpha-D-Glucose 6-phosphate <=> beta-D-Fructose 6-phosphate (R02740, EC 5.3.1.9). Catalysed by glucose-6-phosphate isomerase: pgi (D805_0324).
- alpha-D-Glucose 6-phosphate <=> D-Fructose 6-phosphate (R13199, EC 5.3.1.9). Catalysed by glucose-6-phosphate isomerase: pgi.
- D-Glucose 1-phosphate => dTDP-glucose. dTTP + D-Glucose 1-phosphate <=> Diphosphate + dTDP-glucose (R02328, EC 2.7.7.24). Catalysed by glucose-1-phosphate thymidylyltransferase: D805_0374.
- UDP-L-arabinose <=> UDP-L-arabinofuranose (R09009, EC 5.4.99.9). Catalysed by UDP-galactopyranose mutase: D805_1633.
- D-Fructose => D-Fructose 6-phosphate. ATP + D-Fructose <=> ADP + D-Fructose 6-phosphate (R00760, EC 2.7.1.4). Catalysed by fructokinase: D805_0648.

This pathway is Amino sugar and nucleotide sugar metabolism - Bifidobacterium thermophilum.
KEGG pathway btp00520
Class: Metabolism > Glycan biosynthesis and metabolism

## Modules complete in this genome
- UDP-Glc biosynthesis, Glc => UDP-Glc (M00549)
- UDP-Gal biosynthesis, Gal => UDP-Gal (M00554)
- UDP-GlcNAc biosynthesis, prokaryotes, Fru-6P => UDP-GlcNAc (M00909)
- UDP-MurNAc biosynthesis, Fru-6P => UDP-MurNAc (M00995)
- UDP-Galf biosynthesis, UDP-Glc => UDP-Galf (M01004)
